AGORA2 Fusobacterium perfoetens ATCC 29250: genome-scale metabolic model of Fusobacterium perfoetens ATCC 29250 (version 2.01)
AGORA2 reconstructs the metabolism of human-associated microbes: drafts from KBase/ModelSEED refined with the DEMETER pipeline (Heinken et al. 2023, PMID 36658342).

The model has 1166 reactions, 1127 metabolites and 464 genes. Metabolites by compartment: cytosol 887, extracellular space 120, periplasm 120.

Subsystems (reactions, genes):
- Transport, periplasmatic: 250, 0
- Glycerophospholipid metabolism: 152, 19
- Exchange/demand reaction: 128, 104
- Fatty acid synthesis: 121, 10
- Nucleotide interconversion: 32, 15
- Lipopolysaccharide biosynthesis: 30, 16
- Valine, leucine, and isoleucine metabolism: 24, 13
- Vitamin B12 metabolism: 23, 12
- Glycolysis/gluconeogenesis: 20, 17
- Peptide metabolism: 18, 1
- Cell wall biosynthesis: 18, 15
- Pyruvate metabolism: 17, 20
- Folate metabolism: 17, 9
- Butanoate metabolism: 15, 3
- Arginine and proline metabolism: 14, 14
- Glycine, serine, alanine, and threonine metabolism: 14, 14
- Ubiquinone and other terpenoid-quinone biosynthesis: 13, 0
- Pyrimidine synthesis: 13, 18
- Aminosugar metabolism: 12, 12
- Purine synthesis: 11, 10
- Vitamin B2 metabolism: 11, 8
- Terpenoid backbone biosynthesis: 11, 7
- Pentose phosphate pathway: 11, 14
- Phenylalanine metabolism: 10, 10
- NAD metabolism: 10, 8
- Lysine metabolism: 9, 7
- Purine catabolism: 8, 7
- Fatty acid oxidation: 8, 4
- CoA synthesis: 8, 6
- Alanine and aspartate metabolism: 8, 12
- Methionine and cysteine metabolism: 8, 7
- Starch and sucrose metabolism: 8, 5
- Citric acid cycle: 8, 6
- Pyrimidine catabolism: 8, 7
- Vitamin B6 metabolism: 6, 3
- Histidine metabolism: 6, 6
- Thiamine metabolism: 6, 9
- Biotin metabolism: 5, 6
- Reactions with no subsystem: 5, 0
- Heme synthesis: 5, 5
- Galactose metabolism: 5, 5
- Glutamate metabolism: 5, 5
- Glutathione metabolism: 4, 2
- Pentose and glucuronate interconversions: 4, 4
- Propanoate metabolism: 4, 6
- Nucleotide salvage pathway: 4, 3
- Cholesterol metabolism: 4, 3
- Glyoxylate and dicarboxylate metabolism: 4, 4
- Fructose and mannose metabolism: 3, 4
- Tryptophan metabolism: 2, 1
- Urea cycle: 2, 1
- Sulfur metabolism: 2, 3
- Nucleotide sugar metabolism: 2, 3
- tRNA Charging: 2, 2
- Unassigned: 2, 3
- ROS detoxification: 2, 2
- Carbon fixation pathways in prokaryotes: 1, 1
- Aminobenzoate degradation: 1, 1
- Transport, extracellular: 1, 0
- Tetrahydrobiopterin metabolism: 1, 1
- Miscellaneous: 1, 0
- Inositol phosphate metabolism: 1, 1
- Squalene and cholesterol synthesis: 1, 0
- Oxidative phosphorylation: 1, 1
- Plant polysaccharide degradation: 1, 1
- Lipoate metabolism: 1, 1
- Selenoamino acid metabolism: 1, 1
- Naphthalene degradation: 1, 2
- Others: 1, 1
- Tyrosine metabolism: 1, 5